Triacylglycerol degradation in Didymodactylos carnosus

Class: Glycerolipid metabolism. Proteins placed by automatic annotation (unreviewed entries).

Member: triacylglycerol lipase (EC 3.1.1.3); hormone-sensitive lipase (EC 3.1.1.79). Genes: GPM918_LOCUS8778 (A0A813ZUN4)
  a triacylglycerol + H2O = a diacylglycerol + a fatty acid + H(+) [RHEA:12044]
  1-(9Z-octadecenoyl)-glycerol + H2O = glycerol + (9Z)-octadecenoate + H(+) [RHEA:38487]
  1,2,3-tri-(9Z-octadecenoyl)-glycerol + H2O = di-(9Z)-octadecenoylglycerol + (9Z)-octadecenoate + H(+) [RHEA:38575]
  1,2-di-(9Z-octadecenoyl)-glycerol + (9Z)-octadecenoate + H(+) = 1,2,3-tri-(9Z-octadecenoyl)-glycerol + H2O [RHEA:38379]
  2-(9Z-octadecenoyl)-glycerol + H2O = glycerol + (9Z)-octadecenoate + H(+) [RHEA:38491]
  2-(5Z,8Z,11Z,14Z-eicosatetraenoyl)-glycerol + H2O = glycerol + (5Z,8Z,11Z,14Z)-eicosatetraenoate + H(+) [RHEA:26132]
  2,3-di-(9Z)-octadecenoyl-sn-glycerol + H2O = 2-(9Z-octadecenoyl)-glycerol + (9Z)-octadecenoate + H(+) [RHEA:38383]
  1,2-di-(9Z-octadecenoyl)-glycerol + H2O = 2-(9Z-octadecenoyl)-glycerol + (9Z)-octadecenoate + H(+) [RHEA:38659]
  a monoacylglycerol + H2O = glycerol + a fatty acid + H(+) [RHEA:15245]
  1,2-di-(9Z-octadecenoyl)-glycerol + H2O = (9Z-octadecenoyl)-glycerol + (9Z)-octadecenoate + H(+) [RHEA:38455]
  1,3-di-(9Z-octadecenoyl)-glycerol + H2O = 1-(9Z-octadecenoyl)-glycerol + (9Z)-octadecenoate + H(+) [RHEA:39939]
  all-trans-retinyl hexadecanoate + H2O = all-trans-retinol + hexadecanoate + H(+) [RHEA:13933]
  cholesteryl (9Z-octadecenoate) + H2O = cholesterol + (9Z)-octadecenoate + H(+) [RHEA:33875]
  1,2-di-(9Z-octadecenoyl)-sn-glycerol + H2O = (9Z-octadecenoyl)-glycerol + (9Z)-octadecenoate + H(+) [RHEA:39935]
  a diacylglycerol + H2O = a monoacylglycerol + a fatty acid + H(+) [RHEA:32731]
  1-O-hexadecyl-2-acetyl-sn-glycerol + H2O = 1-O-hexadecyl-sn-glycerol + acetate + H(+) [RHEA:38563]
Member: triacylglycerol lipase (EC 3.1.1.3); hormone-sensitive lipase (EC 3.1.1.79). Genes: GPM918_LOCUS2779 (A0A813RW12)
  a triacylglycerol + H2O = a diacylglycerol + a fatty acid + H(+) [RHEA:12044]
  1-(9Z-octadecenoyl)-glycerol + H2O = glycerol + (9Z)-octadecenoate + H(+) [RHEA:38487]
  1,2,3-tri-(9Z-octadecenoyl)-glycerol + H2O = di-(9Z)-octadecenoylglycerol + (9Z)-octadecenoate + H(+) [RHEA:38575]
  1,2-di-(9Z-octadecenoyl)-glycerol + (9Z)-octadecenoate + H(+) = 1,2,3-tri-(9Z-octadecenoyl)-glycerol + H2O [RHEA:38379]
  2-(9Z-octadecenoyl)-glycerol + H2O = glycerol + (9Z)-octadecenoate + H(+) [RHEA:38491]
  2-(5Z,8Z,11Z,14Z-eicosatetraenoyl)-glycerol + H2O = glycerol + (5Z,8Z,11Z,14Z)-eicosatetraenoate + H(+) [RHEA:26132]
  1-O-hexadecyl-2-acetyl-sn-glycerol + H2O = 1-O-hexadecyl-sn-glycerol + acetate + H(+) [RHEA:38563]
  a monoacylglycerol + H2O = glycerol + a fatty acid + H(+) [RHEA:15245]
  1,3-di-(9Z-octadecenoyl)-glycerol + H2O = 1-(9Z-octadecenoyl)-glycerol + (9Z)-octadecenoate + H(+) [RHEA:39939]
  2,3-di-(9Z)-octadecenoyl-sn-glycerol + H2O = 2-(9Z-octadecenoyl)-glycerol + (9Z)-octadecenoate + H(+) [RHEA:38383]
  1,2-di-(9Z-octadecenoyl)-glycerol + H2O = 2-(9Z-octadecenoyl)-glycerol + (9Z)-octadecenoate + H(+) [RHEA:38659]
  cholesteryl (9Z-octadecenoate) + H2O = cholesterol + (9Z)-octadecenoate + H(+) [RHEA:33875]
  all-trans-retinyl hexadecanoate + H2O = all-trans-retinol + hexadecanoate + H(+) [RHEA:13933]
  1,2-di-(9Z-octadecenoyl)-glycerol + H2O = (9Z-octadecenoyl)-glycerol + (9Z)-octadecenoate + H(+) [RHEA:38455]
  1,2-di-(9Z-octadecenoyl)-sn-glycerol + H2O = (9Z-octadecenoyl)-glycerol + (9Z)-octadecenoate + H(+) [RHEA:39935]
  a diacylglycerol + H2O = a monoacylglycerol + a fatty acid + H(+) [RHEA:32731]
